A KEGG organism pathway
Organism: Arachis hypogaea (peanut) (Eukaryotes > Plants > Eudicots > Pea family)
Derived from the reference map by orthology, which does not show that the pathway is active here.

Reactions:
  Crotonoyl-CoA => (S)-3-Hydroxybutanoyl-CoA. (S)-3-Hydroxybutanoyl-CoA <=> Crotonoyl-CoA + H2O (R03026, EC 4.2.1.17). Catalysed by enoyl-CoA hydratase: 112703210, 112723176.
  Acetoacetyl-CoA => Acetyl-CoA. 2 Acetyl-CoA <=> CoA + Acetoacetyl-CoA (R00238, EC 2.3.1.9). Catalysed by acetyl-CoA C-acetyltransferase: 112706491, 112722800, 112732345, 112750545, 112764736, 112764757.
  Delta1-Piperideine-2-carboxylate => L-Pipecolate. L-Pipecolate + NADP+ <=> Delta1-Piperideine-2-carboxylate + NADPH + H+ (R02203, EC 1.5.1.1). Catalysed by 1-piperideine-2-carboxylate/1-pyrroline-2-carboxylate reductase [NAD(P)H]: 112775951.
  2-Oxoadipate => (R)-2-Hydroxyglutarate. 2-Oxoadipate + Oxygen <=> (R)-2-Hydroxyglutarate + CO2 (R13011, EC 1.13.11.93). Catalysed by 2-oxoadipate dioxygenase/decarboxylase: 112750189, 112800933.
  L-Lysine => N6-(L-1,3-Dicarboxypropyl)-L-lysine. N6-(L-1,3-Dicarboxypropyl)-L-lysine + NADP+ + H2O <=> L-Lysine + 2-Oxoglutarate + NADPH + H+ (R00716, EC 1.5.1.8). Catalysed by alpha-aminoadipic semialdehyde synthase: 112696156, 112740737.
  N6-(L-1,3-Dicarboxypropyl)-L-lysine <=> L-2-Aminoadipate 6-semialdehyde. N6-(L-1,3-Dicarboxypropyl)-L-lysine + NAD+ + H2O <=> L-Glutamate + L-2-Aminoadipate 6-semialdehyde + NADH + H+ (R02313, EC 1.5.1.9). Catalysed by alpha-aminoadipic semialdehyde synthase: 112696156, 112740737.
  L-2-Aminoadipate 6-semialdehyde => L-2-Aminoadipate. L-2-Aminoadipate 6-semialdehyde + NAD+ + H2O <=> L-2-Aminoadipate + NADH + H+ (R03102, EC 1.2.1.31). Catalysed by aldehyde dehydrogenase family 7 member A1: 112738351, 112790524.
  L-2-Aminoadipate 6-semialdehyde => L-2-Aminoadipate. L-2-Aminoadipate 6-semialdehyde + NADP+ + H2O <=> L-2-Aminoadipate + NADPH + H+ (R03103, EC 1.2.1.31). Catalysed by aldehyde dehydrogenase family 7 member A1: 112738351, 112790524.
  [Dihydrolipoyllysine-residue succinyltransferase] S-glutaryldihydrolipoyllysine => Glutaryl-CoA. Glutaryl-CoA + Enzyme N6-(dihydrolipoyl)lysine <=> CoA + [Dihydrolipoyllysine-residue succinyltransferase] S-glutaryldihydrolipoyllysine (R02571, EC 2.3.1.61). Catalysed by 2-oxoglutarate dehydrogenase E2 component (dihydrolipoamide succinyltransferase): 112701941, 112720976, 112741227, 112751820, 112764089, 112795926.
  Enzyme N6-(dihydrolipoyl)lysine => Enzyme N6-(lipoyl)lysine. Enzyme N6-(dihydrolipoyl)lysine + NAD+ <=> Enzyme N6-(lipoyl)lysine + NADH + H+ (R07618, EC 1.8.1.4). Catalysed by dihydrolipoyl dehydrogenase: 112703358, 112723153, 112723227, 112723240.
  Delta1-Piperideine-2-carboxylate => L-Pipecolate. L-Pipecolate + NAD+ <=> Delta1-Piperideine-2-carboxylate + NADH + H+ (R02201, EC 1.5.1.1). Catalysed by 1-piperideine-2-carboxylate/1-pyrroline-2-carboxylate reductase [NAD(P)H]: 112775951.
  L-Pipecolate => (S)-2,3,4,5-Tetrahydropyridine-2-carboxylate. L-Pipecolate + Oxygen <=> (S)-2,3,4,5-Tetrahydropyridine-2-carboxylate + Hydrogen peroxide (R02204, EC 1.5.3.7). Catalysed by sarcosine oxidase / L-pipecolate oxidase: 112707767, 112711114, 112772367, 112779290, 112779355.
  Protein lysine => Protein N6-methyl-L-lysine. Protein lysine + S-Adenosyl-L-methionine <=> Protein N6-methyl-L-lysine + S-Adenosyl-L-homocysteine (R03875, EC 2.1.1.354, 2.1.1.355, 2.1.1.356, 2.1.1.357, 2.1.1.368, 2.1.1.369, 2.1.1.60). Catalysed by [histone H3]-lysine9 N-trimethyltransferase EHMT: 112697097, 112717100, 112720750, 112747816, 112754988, 112782471, 112800377, 112801997; [histone H3]-lysine4/36 N-trimethyltransferase SMYD: 112706107, 112764048; [histone H3]-lysine27 N-trimethyltransferase EZH2: 112710560, 112777406; [histone H3]-lysine36 N-dimethyltransferase SETMAR: 112716830, 112782298; calmodulin-lysine N-methyltransferase: 112719666, 112796539; [histone H3]-lysine4 N-trimethyltransferase ATXR3: 112707037, 112772635; [histone H3]-lysine9 N-dimethyltransferase: 112696800, 112707587, 112716924, 112754666, 112769399, 112785051; [histone H3]-lysine27 N-methyltransferase: 112715892, 112755371, 112755526, 112784661.
  Protein N6-methyl-L-lysine => Protein N6,N6-dimethyl-L-lysine. S-Adenosyl-L-methionine + Protein N6-methyl-L-lysine <=> S-Adenosyl-L-homocysteine + Protein N6,N6-dimethyl-L-lysine (R04866, EC 2.1.1.354, 2.1.1.355, 2.1.1.356, 2.1.1.357, 2.1.1.368, 2.1.1.60). Catalysed by [histone H3]-lysine9 N-trimethyltransferase EHMT: 112697097, 112717100, 112720750, 112747816, 112754988, 112782471, 112800377, 112801997; [histone H3]-lysine4/36 N-trimethyltransferase SMYD: 112706107, 112764048; [histone H3]-lysine27 N-trimethyltransferase EZH2: 112710560, 112777406; [histone H3]-lysine36 N-dimethyltransferase SETMAR: 112716830, 112782298; calmodulin-lysine N-methyltransferase: 112719666, 112796539; [histone H3]-lysine4 N-trimethyltransferase ATXR3: 112707037, 112772635; [histone H3]-lysine9 N-dimethyltransferase: 112696800, 112707587, 112716924, 112754666, 112769399, 112785051.
  Protein N6,N6-dimethyl-L-lysine => Protein N6,N6,N6-trimethyl-L-lysine. S-Adenosyl-L-methionine + Protein N6,N6-dimethyl-L-lysine <=> S-Adenosyl-L-homocysteine + Protein N6,N6,N6-trimethyl-L-lysine (R04867, EC 2.1.1.354, 2.1.1.355, 2.1.1.356, 2.1.1.60). Catalysed by [histone H3]-lysine9 N-trimethyltransferase EHMT: 112697097, 112717100, 112720750, 112747816, 112754988, 112782471, 112800377, 112801997; [histone H3]-lysine4/36 N-trimethyltransferase SMYD: 112706107, 112764048; [histone H3]-lysine27 N-trimethyltransferase EZH2: 112710560, 112777406; calmodulin-lysine N-methyltransferase: 112719666, 112796539; [histone H3]-lysine4 N-trimethyltransferase ATXR3: 112707037, 112772635.
  4-Trimethylammoniobutanal => 4-Trimethylammoniobutanoate. 4-Trimethylammoniobutanal + NAD+ + H2O <=> 4-Trimethylammoniobutanoate + NADH + H+ (R03283, EC 1.2.1.3). Catalysed by aldehyde dehydrogenase (NAD+): 112695582, 112703272, 112705758, 112706053, 112706654, 112707970, 112717712, 112720319, 112722365, 112723166, 112733037, 112733931, 112736727, 112741653, 112748899, 112750770, 112764215, 112765057, 112770600, 112773076, 112773183, 112788835, 112789616, 112791071, 112791810, 112796333, 112802492; aldehyde dehydrogenase family 7 member A1: 112738351, 112790524.

Name of this pathway: Lysine degradation - Arachis hypogaea (peanut)
KEGG pathway ahf00310
Class: Metabolism > Amino acid metabolism
